# Multi-process regulation > Programmed Cell Death (PCD) system > vacuole-mediated cell death > metacaspase-like regulator (MCP1)

Organism: Setaria viridis
Source: MapMan bin assignment (PLAZA 5.0)

Genes assigned to this bin (6):
- LOC117836130 (metacaspase-1)
- LOC117836275 (metacaspase-1)
- LOC117836276 (metacaspase-1)
- LOC117837163 (metacaspase-1)
- LOC117838169 (metacaspase-1)
- LOC117841001 (metacaspase-1)

Identifier: 27.2.4.2
Parent bin: Multi-process regulation > Programmed Cell Death (PCD) system > vacuole-mediated cell death
